Siroheme biosynthesis in Mesorhizobium metallidurans STM 2683

Class: Porphyrin-containing compound metabolism. Proteins placed by automatic annotation (unreviewed entries).

Sub-pathway: sirohydrochlorin from precorrin-2
Step 1 of 1: precorrin-2 dehydrogenase (EC 1.3.1.76). Genes: cysG (MESS2_1540006, M5F0G6)
  precorrin-2 + NAD(+) = sirohydrochlorin + NADH + 2 H(+) [RHEA:15613]

Not placed at a step:
Other members. Genes: cobA (MESS2_620004, M5EUF6)
